Gut microbiome atlas model msp_0049: Phenylalanine, tyrosine and tryptophan biosynthesis
Organism: unclassified Lachnoclostridium (metagenomic species pangenome msp_0049)
18 reactions.
The model file names no subsystems; reactions are grouped by the subsystem or pathway that their identifiers have in BiGG, VMH, KEGG or MetaCyc, so a group may be only a fragment of its pathway.

reaction | equation | compartment | EC | gene rule | PMID
rxn00474: L-Serine hydro-lyase (adding indoleglycerol-phosphate) | L-Serine + indol => H2O + L-Tryptophan | cytosol | 4.2.1.20 | - | -
rxn00490: L-Arogenate hydro-lyase (decarboxylating) | H+ + Pretyrosine => H2O + CO2 + L-Phenylalanine | cytosol | 4.2.1.51, 4.2.1.91 | - | -
rxn01332: Phosphoenolpyruvate:D-erythrose-4-phosphate | H2O + Phosphoenolpyruvate + D-Erythrose4-phosphate => Phosphate + H+ + DAHP | cytosol | 2.5.1.54, 4.1.2.15 | - | -
rxn02212: 2-Dehydro-3-deoxy-D-arabino-heptonate 7-phosphate phosphate-lyase | DAHP => Phosphate + H+ + 5-Dehydroquinate | cytosol | 4.2.3.4, 4.6.1.3 | - | -
rxn02213: 3-Dehydroquinate hydro-lyase | 5-Dehydroquinate => H2O + 3-Dehydroshikimate | cytosol | 4.2.1.10 | - | -
rxn01740: Shikimate:NADP+ 5-oxidoreductase | NADP + Shikimate <=> NADPH + H+ + 3-Dehydroshikimate | cytosol | 1.1.1.25, 1.1.1.282 | - | -
rxn01682: (1S,2R)-1-C-(indol-3-yl)glycerol 3-phosphate | Glyceraldehyde3-phosphate + indol => Indoleglycerol phosphate | cytosol | 4.1.2.8, 4.2.1.20 | - | -
rxn01739: ATP:shikimate 3-phosphotransferase | ATP + Shikimate => ADP + 3-phosphoshikimate | cytosol | 2.7.1.71 | - | -
rxn02476: Phosphoenolpyruvate:3-phosphoshikimate | Phosphoenolpyruvate + 3-phosphoshikimate <=> Phosphate + H+ + 5-O--1-Carboxyvinyl-3-phosphoshikimate | cytosol | 2.5.1.19 | - | -
rxn01255: 5-O-(1-Carboxyvinyl)-3-phosphoshikimate phosphate-lyase | 5-O--1-Carboxyvinyl-3-phosphoshikimate => Phosphate + H+ + Chorismate | cytosol | 4.2.3.5 | - | -
rxn00726: Chorismate pyruvate-lyase (amino-accepting) | NH3 + Chorismate => H2O + Pyruvate + H+ + Anthranilate | cytosol | 4.1.3.27 | - | -
rxn00791: N-(5-Phospho-D-ribosyl)anthranilate:pyrophosphate | Anthranilate + PRPP => PPi + N-5-phosphoribosyl-anthranilate | cytosol | 2.4.2.18 | - | -
rxn02508: N-(5-Phospho-beta-D-ribosyl)anthranilate ketol-isomerase | N-5-phosphoribosyl-anthranilate <=> 1-(2-carboxyphenylamino)-1-deoxyribulose 5-phosphate | cytosol | 5.3.1.24 | - | -
rxn02507: 1-(2-Carboxyphenylamino)-1-deoxy-D-ribulose-5-phosphate | H+ + 1-(2-carboxyphenylamino)-1-deoxyribulose 5-phosphate => H2O + CO2 + Indoleglycerol phosphate | cytosol | 4.1.1.48 | - | -
rxn00727: Chorismate pyruvate-lyase (amino-accepting) | L-Glutamine + Chorismate => Pyruvate + L-Glutamate + H+ + Anthranilate | cytosol | 4.1.3.27 | - | -
rxn01256: Chorismate pyruvatemutase | Chorismate => Prephenate | cytosol | 5.4.99.5 | - | -
rxn01000: Prephenate hydro-lyase (decarboxylating) | H+ + Prephenate => H2O + CO2 + Phenylpyruvate | cytosol | 4.2.1.51, 4.2.1.91 | - | -
rxn01268: Prephenate:NAD+ oxidoreductase(decarboxylating) | NAD + Prephenate => NADH + CO2 + p-hydroxyphenylpyruvate | cytosol | 1.3.1.12, 1.3.1.43, 1.3.1.52 | - | -